ecModel_batch (Yeast-Species-GEMs, ec_Saccharomyces_eubayanus_GEM): Cysteine and methionine metabolism
Organism: Saccharomyces eubayanus
69 reactions and 38 genes.

1. 2-oxo-4-methyl-3-carboxypentanoate decarboxylation (r_0029), EC 2.6.1.42
   (2S)-2-isopropyl-3-oxosuccinate + H+ → 4-methyl-2-oxopentanoate + CO2  (cytoplasm)
   Genes: BAT2 [YJR148W]

2. leucine transaminase (reversible) (r_0699_REV), EC 2.6.1.42
   4-methyl-2-oxopentanoate + L-glutamate → 2-oxoglutarate + L-leucine  (cytoplasm)
   Genes: BAT2 [YJR148W]

3. isoleucine transaminase (r_0663), EC 2.6.1.42
   2-oxoglutarate + L-isoleucine → (S)-3-methyl-2-oxopentanoate + L-glutamate  (cytoplasm)
   Genes: BAT2 [YJR148W]

4. isoleucine transaminase (reversible) (r_0663_REV), EC 2.6.1.42
   (S)-3-methyl-2-oxopentanoate + L-glutamate → 2-oxoglutarate + L-isoleucine  (cytoplasm)
   Genes: BAT2 [YJR148W]

5. leucine transaminase (r_0699), EC 2.6.1.42
   2-oxoglutarate + L-leucine → 4-methyl-2-oxopentanoate + L-glutamate  (cytoplasm)
   Genes: BAT2 [YJR148W]

6. 2-aminoadipate transaminase (r_0018), EC 2.6.1.39, 2.6.1.57, 2.6.1.7
   2-oxoadipic acid + L-glutamate → 2-oxoglutarate + L-2-aminoadipate  (cytoplasm)
   Genes: YER152C [A0A0L8RLT0_SACEU] or ARO8 [A0A0L8RIQ0_SACEU] or BNA3 [A0A0L8RGJ0_SACEU]

7. phenylalanine transaminase (r_0851), EC 2.6.1.39, 2.6.1.57
   2-oxoglutarate + L-phenylalanine → keto-phenylpyruvate + L-glutamate  (cytoplasm)
   Genes: ARO8 [A0A0L8RIQ0_SACEU]

8. phenylalanine transaminase (reversible) (r_0851_REV), EC 2.6.1.39, 2.6.1.57
   keto-phenylpyruvate + L-glutamate → 2-oxoglutarate + L-phenylalanine  (cytoplasm)
   Genes: ARO8 [A0A0L8RIQ0_SACEU]

9. tryptophan transaminase (r_1056), EC 2.6.1.39, 2.6.1.57
   2-oxoglutarate + L-tryptophan → indole-3-pyruvate + L-glutamate  (cytoplasm)
   Genes: ARO8 [A0A0L8RIQ0_SACEU]

10. gamma-glutamylcysteine synthetase (r_0460), EC 6.3.2.2
   ATP + L-cysteine + L-glutamate → ADP + H+ + L-gamma-glutamyl-L-cysteine + phosphate  (cytoplasm)
   Genes: GSH1 [A0A0L8RGD6_SACEU]

11. glutathione synthetase (No1) (r_0485No1)
   ATP + L-gamma-glutamyl-L-cysteine + L-glycine + 2.1368e-05 prot_A0A0L8RHP0 → ADP + glutathione + H+ + phosphate  (cytoplasm)
   Genes: GSH2 [A0A0L8RHP0_SACEU]

12. tyrosine transaminase (r_1063), EC 2.6.1.39, 2.6.1.57
   3-(4-hydroxyphenyl)pyruvate + L-glutamate → 2-oxoglutarate + L-tyrosine  (cytoplasm)
   Genes: ARO8 [A0A0L8RIQ0_SACEU]

13. valine transaminase (r_1087), EC 2.6.1.42
   2-oxoglutarate + L-valine → 3-methyl-2-oxobutanoate + L-glutamate  (cytoplasm)
   Genes: BAT2 [YJR148W]

14. valine transaminase (reversible) (r_1087_REV), EC 2.6.1.42
   3-methyl-2-oxobutanoate + L-glutamate → 2-oxoglutarate + L-valine  (cytoplasm)
   Genes: BAT2 [YJR148W]

15. 2-aminoadipate transaminase (reversible) (r_0018_REV), EC 2.6.1.39, 2.6.1.57, 2.6.1.7
   2-oxoglutarate + L-2-aminoadipate → 2-oxoadipic acid + L-glutamate  (cytoplasm)
   Genes: YER152C [A0A0L8RLT0_SACEU] or ARO8 [A0A0L8RIQ0_SACEU] or BNA3 [A0A0L8RGJ0_SACEU]

16. aspartate transaminase (reversible) (arm) (arm_r_0216_REV)
   L-glutamate + oxaloacetate → pmet_r_0216_REV  (cytoplasm)
   Genes: AAT2 [A0A0L8REV9_SACEU] or AAT1 [A0A0L8RFL6_SACEU]

17. aspartate transaminase (reversible) (No1) (r_0216_REVNo1)
   4.8393e-07 prot_A0A0L8REV9 + pmet_r_0216_REV → 2-oxoglutarate + L-aspartate  (cytoplasm)
   Genes: AAT2 [A0A0L8REV9_SACEU]

18. tyrosine transaminase (reversible) (r_1063_REV), EC 2.6.1.39, 2.6.1.57
   2-oxoglutarate + L-tyrosine → 3-(4-hydroxyphenyl)pyruvate + L-glutamate  (cytoplasm)
   Genes: ARO8 [A0A0L8RIQ0_SACEU]

19. aspartate transaminase (arm) (arm_r_0216)
   2-oxoglutarate + L-aspartate → pmet_r_0216  (cytoplasm)
   Genes: AAT2 [A0A0L8REV9_SACEU] or AAT1 [A0A0L8RFL6_SACEU]

20. aspartate transaminase (No1) (r_0216No1)
   pmet_r_0216 + 8.6266e-07 prot_A0A0L8REV9 → L-glutamate + oxaloacetate  (cytoplasm)
   Genes: AAT2 [A0A0L8REV9_SACEU]

21. malate dehydrogenase, cytoplasmic (reversible) (No1) (r_0714_REVNo1)
   H+ + NADH + oxaloacetate + 6.101e-08 prot_A0A0L8RHN1 → (S)-malate + NAD  (cytoplasm)
   Genes: MDH2 [A0A0L8RHN1_SACEU]

22. malate dehydrogenase, cytoplasmic (No1) (r_0714No1)
   (S)-malate + NAD + 1.5432e-05 prot_A0A0L8RHN1 → H+ + NADH + oxaloacetate  (cytoplasm)
   Genes: MDH2 [A0A0L8RHN1_SACEU]

23. aspartate transaminase (No2) (r_0216No2)
   pmet_r_0216 + 8.6266e-07 prot_A0A0L8RFL6 → L-glutamate + oxaloacetate  (cytoplasm)
   Genes: AAT1 [A0A0L8RFL6_SACEU]

24. L-erythro-4-hydroxyglutamate:2-oxoglutarate aminotransferase (No1) (r_0681No1)
   2-oxoglutarate + erythro-4-hydroxy-L-glutamic acid + 8.6266e-07 prot_A0A0L8REV9 → 4-hydroxy-2-oxoglutarate + L-glutamate  (cytoplasm)
   Genes: AAT2 [A0A0L8REV9_SACEU]

25. aspartate kinase (No1) (r_0215No1)
   ATP + L-aspartate + 1.2237e-06 prot_A0A0L8RLG6 → 4-phospho-L-aspartate + ADP  (cytoplasm)
   Genes: HOM3 [A0A0L8RLG6_SACEU]

26. aspartate-semialdehyde dehydrogenase (r_0219), EC 1.2.1.11
   4-phospho-L-aspartate + H+ + NADPH → L-aspartate 4-semialdehyde + NADP(+) + phosphate  (cytoplasm)
   Genes: HOM2 [A0A0L8RNF4_SACEU]

27. homoserine dehydrogenase (NADH) (No1) (r_0546No1)
   H+ + L-aspartate 4-semialdehyde + NADH + 1.2302e-05 prot_A0A0L8RGY3 → L-homoserine + NAD  (cytoplasm)
   Genes: HOM6 [A0A0L8RGY3_SACEU]

28. homoserine O-trans-acetylase (r_0549), EC 2.3.1.31
   acetyl-CoA + L-homoserine → CoA + O-acetyl-L-homoserine  (cytoplasm)
   Genes: MET2 [I7JI35_SACEU]

29. cystathionine gamma-synthase (r_0311), EC 2.5.1.48
   L-cysteine + O-acetyl-L-homoserine → acetate + H+ + L-cystathionine  (cytoplasm)
   Genes: STR2 [YJR130C]

30. cystathionine b-lyase (r_0308), EC 4.4.1.8
   H2O + L-cystathionine → ammonium + L-homocysteine + pyruvate  (cytoplasm)
   Genes: IRC7 [A0A0L8RL38_SACEU] or STR3 [A0A0L8RIL7_SACEU]

31. 5-methyltetrahydropteroyltriglutamate-homocysteine S-methyltransferase (r_0085), EC 2.1.1.14
   5-methyltetrahydropteroyltri-L-glutamic acid + L-homocysteine → L-methionine + tetrahydropteroyltri-L-glutamic acid  (cytoplasm)
   Genes: MET6 [A0A0L8RL15_SACEU]

32. methionine adenosyltransferase (No1) (r_0726No1)
   ATP + H2O + L-methionine + 7.21501e-10 prot_A0A0L8RPE2 → diphosphate + phosphate + S-adenosyl-L-methionine  (cytoplasm)
   Genes: SAM2 [A0A0L8RPE2_SACEU]

33. homocysteine S-methyltransferase (r_0544), EC 2.1.1.10
   L-homocysteine + S-adenosyl-L-methionine → H+ + L-methionine + S-adenosyl-L-homocysteine  (cytoplasm)
   Genes: MHT1 [YLL062C] or SAM4 [A0A0L8RKB0_SACEU]

34. adenosylhomocysteinase (No1) (r_0144No1)
   H2O + S-adenosyl-L-homocysteine + 0.00035162 prot_A0A0L8RKL0 → adenosine + L-homocysteine  (cytoplasm)
   Genes: SAH1 [A0A0L8RKL0_SACEU]

35. methionine synthase (r_0727), EC 2.1.1.14
   5-methyltetrahydrofolate + L-homocysteine → H+ + L-methionine + THF  (cytoplasm)
   Genes: MET6 [A0A0L8RL15_SACEU]

36. cystathionine beta-synthase (No1) (r_0309No1)
   L-homocysteine + L-serine + 1.292e-05 prot_A0A0L8RJL9 → H2O + L-cystathionine  (cytoplasm)
   Genes: CYS4 [A0A0L8RJL9_SACEU]

37. cystathionine g-lyase (r_0310), EC 4.4.1.1
   H2O + L-cystathionine → 2-oxobutanoate + ammonium + L-cysteine  (cytoplasm)
   Genes: CYS3 [A0A0L8RPK9_SACEU]

38. O-succinylhomoserine lyase (L-cysteine) (r_0815), EC 4.4.1.1
   L-cysteine + O-succinyl-L-homoserine → H+ + L-cystathionine + succinate  (cytoplasm)
   Genes: YLL058W or YML082W [A0A0L8RCV7_SACEU] or CYS3 [A0A0L8RPK9_SACEU]

39. O-succinylhomoserine lyase (L-cysteine) (reversible) (r_0815_REV), EC 4.4.1.1
   H+ + L-cystathionine + succinate → L-cysteine + O-succinyl-L-homoserine  (cytoplasm)
   Genes: YLL058W or YML082W [A0A0L8RCV7_SACEU] or CYS3 [A0A0L8RPK9_SACEU]

40. adenosylmethionine decarboxylase (No1) (r_0145No1)
   H+ + S-adenosyl-L-methionine + 0.0001634 prot_A0A0L8RI30 → CO2 + S-adenosylmethioninamine  (cytoplasm)
   Genes: SPE2 [A0A0L8RI30_SACEU]

41. spermidine synthase (r_1001), EC 2.5.1.16
   putrescine + S-adenosylmethioninamine → 5'-S-methyl-5'-thioadenosine + H+ + spermidine  (cytoplasm)
   Genes: SPE3 [A0A0L8RAD0_SACEU]

42. 5'-methylthioadenosine phosphorylase (No1) (r_0075No1)
   5'-S-methyl-5'-thioadenosine + phosphate + 1.4854e-05 prot_A0A0L8REU9 → adenine + S-methyl-5-thio-alpha-D-ribose 1-phosphate  (cytoplasm)
   Genes: MEU1 [A0A0L8REU9_SACEU]

43. spermine synthase (r_1002), EC 2.5.1.22
   S-adenosylmethioninamine + spermidine → 5'-S-methyl-5'-thioadenosine + H+ + spermine  (cytoplasm)
   Genes: SPE4 [A0A0L8REJ3_SACEU]

44. O-acetylhomoserine (thiol)-lyase (r_0812), EC 2.5.1.47, 2.5.1.49
   methanethiol + O-acetyl-L-homoserine → acetate + H+ + L-methionine  (cytoplasm)
   Genes: MET17 [A0A0L8REW1_SACEU]

45. O-acetylhomoserine (thiol)-lyase (r_0813), EC 2.5.1.47, 2.5.1.49
   hydrogen sulfide + O-acetyl-L-homoserine → acetate + H+ + L-homocysteine  (cytoplasm)
   Genes: MET17 [A0A0L8REW1_SACEU]

46. homoserine dehydrogenase (NADP) (No1) (r_0547No1)
   H+ + L-aspartate 4-semialdehyde + NADPH + 1.2302e-05 prot_A0A0L8RGY3 → L-homoserine + NADP(+)  (cytoplasm)
   Genes: HOM6 [A0A0L8RGY3_SACEU]

47. aspartate transaminase (reversible) (No2) (r_0216_REVNo2)
   4.8393e-07 prot_A0A0L8RFL6 + pmet_r_0216_REV → 2-oxoglutarate + L-aspartate  (cytoplasm)
   Genes: AAT1 [A0A0L8RFL6_SACEU]

48. cysteine synthase (r_0312), EC 2.5.1.47, 2.5.1.49
   hydrogen sulfide + O-acetyl-L-serine → acetate + H+ + L-cysteine  (cytoplasm)
   Genes: MET17 [A0A0L8REW1_SACEU]

49. L-serine deaminase (r_0689), EC 4.3.1.17, 4.3.1.19
   L-serine → ammonium + pyruvate  (cytoplasm)
   Genes: CHA1 [Saccharomyces_eubayanus@Seq_811]

50. L-threonine deaminase (r_0692), EC 4.3.1.17, 4.3.1.19
   L-threonine → 2-oxobutanoate + ammonium  (cytoplasm)
   Genes: CHA1 [Saccharomyces_eubayanus@Seq_811]

51. 2,3-diketo-5-methylthio-1-phosphopentane degradation reaction (No1) (r_0013No1)
   5-(methylsulfanyl)-2,3-dioxopentyl phosphate + 3 H2O + 3.3347e-07 prot_A0A0L8RD24 + 3.3347e-07 prot_A0A0L8RKD9 → 4-methylthio-2-oxobutanoate + formate + 6 H+ + phosphate  (cytoplasm)
   Genes: UTR4 [A0A0L8RKD9_SACEU] and ADI1 [A0A0L8RD24_SACEU]

52. 2-oxo-4-methyl-3-carboxypentanoate decarboxylation (No1) (r_0030No1)
   (2S)-2-isopropyl-3-oxosuccinate [mitochondrion] + H+ [mitochondrion] + 2.2474e-07 prot_A0A0L8RIJ8 [cytoplasm] → 4-methyl-2-oxopentanoate [mitochondrion] + CO2 [mitochondrion]
   Genes: BAT1 [A0A0L8RIJ8_SACEU]

53. leucine transaminase (reversible) (No1) (r_0700_REVNo1)
   4-methyl-2-oxopentanoate [mitochondrion] + L-glutamate [mitochondrion] + 2.584e-07 prot_A0A0L8RIJ8 [cytoplasm] → 2-oxoglutarate [mitochondrion] + L-leucine [mitochondrion]
   Genes: BAT1 [A0A0L8RIJ8_SACEU]

54. isoleucine transaminase (No1) (r_0664No1)
   2-oxoglutarate [mitochondrion] + L-isoleucine [mitochondrion] + 2.584e-07 prot_A0A0L8RIJ8 [cytoplasm] → (S)-3-methyl-2-oxopentanoate [mitochondrion] + L-glutamate [mitochondrion]
   Genes: BAT1 [A0A0L8RIJ8_SACEU]

55. isoleucine transaminase (reversible) (No1) (r_0664_REVNo1)
   (S)-3-methyl-2-oxopentanoate [mitochondrion] + L-glutamate [mitochondrion] + 2.584e-07 prot_A0A0L8RIJ8 [cytoplasm] → 2-oxoglutarate [mitochondrion] + L-isoleucine [mitochondrion]
   Genes: BAT1 [A0A0L8RIJ8_SACEU]

56. L-erythro-4-hydroxyglutamate:2-oxoglutarate aminotransferase (No1) (r_0682No1)
   2-oxoglutarate [mitochondrion] + erythro-4-hydroxy-L-glutamic acid [mitochondrion] + 8.6266e-07 prot_A0A0L8RFL6 [cytoplasm] → 4-hydroxy-2-oxoglutarate [mitochondrion] + L-glutamate [mitochondrion]
   Genes: AAT1 [A0A0L8RFL6_SACEU]

57. aspartate transaminase (No1) (r_0217No1)
   L-glutamate [mitochondrion] + oxaloacetate [mitochondrion] + 4.8393e-07 prot_A0A0L8RFL6 [cytoplasm] → 2-oxoglutarate [mitochondrion] + L-aspartate [mitochondrion]
   Genes: AAT1 [A0A0L8RFL6_SACEU]

58. leucine transaminase (No1) (r_0700No1)
   2-oxoglutarate [mitochondrion] + L-leucine [mitochondrion] + 3.0933e-07 prot_A0A0L8RIJ8 [cytoplasm] → 4-methyl-2-oxopentanoate [mitochondrion] + L-glutamate [mitochondrion]
   Genes: BAT1 [A0A0L8RIJ8_SACEU]

59. valine transaminase, mitochondiral (reversible) (No1) (r_1088_REVNo1)
   3-methyl-2-oxobutanoate [mitochondrion] + L-glutamate [mitochondrion] + 2.584e-07 prot_A0A0L8RIJ8 [cytoplasm] → 2-oxoglutarate [mitochondrion] + L-valine [mitochondrion]
   Genes: BAT1 [A0A0L8RIJ8_SACEU]

60. valine transaminase, mitochondiral (No1) (r_1088No1)
   2-oxoglutarate [mitochondrion] + L-valine [mitochondrion] + 2.2474e-07 prot_A0A0L8RIJ8 [cytoplasm] → 3-methyl-2-oxobutanoate [mitochondrion] + L-glutamate [mitochondrion]
   Genes: BAT1 [A0A0L8RIJ8_SACEU]

61. purine-nucleoside phosphorylase (No1) (r_0943No1)
   nicotinamide ribose + phosphate + 4.9603e-06 prot_A0A0L8REU9 + 4.9603e-06 prot_A0A0L8REN9 + 4.9603e-06 prot_A0A0L8RPK1 → alpha-D-ribose 1-phosphate(2-) + H+ + nicotinamide  (cytoplasm)
   Genes: URH1 [A0A0L8RPK1_SACEU] and MEU1 [A0A0L8REU9_SACEU] and PNP1 [A0A0L8REN9_SACEU]

62. aspartate transaminase (No1) (r_0218No1)
   2-oxoglutarate [peroxisome] + L-aspartate [peroxisome] + 8.6266e-07 prot_A0A0L8REV9 [cytoplasm] → L-glutamate [peroxisome] + oxaloacetate [peroxisome]
   Genes: AAT2 [A0A0L8REV9_SACEU]

63. tyrosine transaminase (No1) (r_1065No1)
   3-(4-hydroxyphenyl)pyruvate [peroxisome] + L-glutamate [peroxisome] + 1.9841e-05 prot_A0A0L8REV9 [cytoplasm] → 2-oxoglutarate [peroxisome] + L-tyrosine [peroxisome]
   Genes: AAT2 [A0A0L8REV9_SACEU]

64. L-erythro-4-hydroxyglutamate:2-oxoglutarate aminotransferase (No1) (r_0683No1)
   2-oxoglutarate [peroxisome] + erythro-4-hydroxy-L-glutamic acid [peroxisome] + 8.6266e-07 prot_A0A0L8REV9 [cytoplasm] → 4-hydroxy-2-oxoglutarate [peroxisome] + L-glutamate [peroxisome]
   Genes: AAT2 [A0A0L8REV9_SACEU]

65. aspartate transaminase (reversible) (No1) (r_0218_REVNo1)
   L-glutamate [peroxisome] + oxaloacetate [peroxisome] + 4.8393e-07 prot_A0A0L8REV9 [cytoplasm] → 2-oxoglutarate [peroxisome] + L-aspartate [peroxisome]
   Genes: AAT2 [A0A0L8REV9_SACEU]

66. malate dehydrogenase, peroxisomal (reversible) (No1) (r_0715_REVNo1)
   H+ [peroxisome] + NADH [peroxisome] + oxaloacetate [peroxisome] + 6.101e-08 prot_A0A0L8RMA9 [cytoplasm] → (S)-malate [peroxisome] + NAD [peroxisome]
   Genes: MDH3 [A0A0L8RMA9_SACEU]

67. malate dehydrogenase, peroxisomal (No1) (r_0715No1)
   (S)-malate [peroxisome] + NAD [peroxisome] + 1.5432e-05 prot_A0A0L8RMA9 [cytoplasm] → H+ [peroxisome] + NADH [peroxisome] + oxaloacetate [peroxisome]
   Genes: MDH3 [A0A0L8RMA9_SACEU]

68. malate dehydrogenase (No1) (r_0713No1)
   (S)-malate [mitochondrion] + NAD [mitochondrion] + 1.5432e-05 prot_A0A0L8RFN6 [cytoplasm] → H+ [mitochondrion] + NADH [mitochondrion] + oxaloacetate [mitochondrion]
   Genes: MDH1 [A0A0L8RFN6_SACEU]

69. malate dehydrogenase (reversible) (No1) (r_0713_REVNo1)
   H+ [mitochondrion] + NADH [mitochondrion] + oxaloacetate [mitochondrion] + 6.101e-08 prot_A0A0L8RFN6 [cytoplasm] → (S)-malate [mitochondrion] + NAD [mitochondrion]
   Genes: MDH1 [A0A0L8RFN6_SACEU]